L-proline biosynthesis in Cohnella terricola

Class: Amino-acid biosynthesis. Proteins placed by automatic annotation (unreviewed entries).

Sub-pathway: L-glutamate 5-semialdehyde from L-glutamate
Step 1 of 2: glutamate 5-kinase (EC 2.7.2.11). Genes: proB (FPZ45_07970, A0A559JR57)
  L-glutamate + ATP = L-glutamyl 5-phosphate + ADP [RHEA:14877]
Step 2 of 2: glutamate-5-semialdehyde dehydrogenase (EC 1.2.1.41). Genes: proA (FPZ45_07975, A0A559JR56)
  L-glutamate 5-semialdehyde + phosphate + NADP(+) = L-glutamyl 5-phosphate + NADPH + H(+) [RHEA:19541]

Sub-pathway: L-proline from L-glutamate 5-semialdehyde
Step 1 of 1: pyrroline-5-carboxylate reductase (EC 1.5.1.2). Genes: proC (FPZ45_10710, A0A559JKT5), proC (FPZ45_07980, A0A559JR65)
  L-proline + NAD(+) = (S)-1-pyrroline-5-carboxylate + NADH + 2 H(+) [RHEA:14105]
  L-proline + NADP(+) = (S)-1-pyrroline-5-carboxylate + NADPH + 2 H(+) [RHEA:14109]
